EMBL GEMs Streptomyces tsukubensis F601: Amino Acid Metabolism
Organism: Streptomyces tsukubensis F601
4 reactions and 7 genes.
The model file names no subsystems; reactions are grouped by the subsystem or pathway that their identifiers have in BiGG, VMH, KEGG or MetaCyc, so a group may be only a fragment of its pathway.

1. L-alanine dehydrogenase (ALAD_L), EC 1.4.1.1
   L-Alanine + H2O + Nicotinamide adenine dinucleotide -> H+ + Nicotinamide adenine dinucleotide - reduced + Ammonium + Pyruvate  (cytosol)
   Genes: WP_077965127.1

2. Phenylacetate-CoA ligase (hydroxyphenylacetate) (PACCOAL2), EC 6.2.1.-
   ATP + Coenzyme A + 4-Hydroxyphenylacetate -> AMP + Diphosphate + 4 Hydroxyphenylacetyl CoA C29H42N7O18P3S  (cytosol)
   Genes: WP_077964061.1

3. Pyridoxal-5-phosphate synthase (PLPS)
   Glyceraldehyde 3-phosphate + L-Glutamine + Alpha-D-Ribose 5-phosphate -> L-Glutamate + H+ + 3 H2O + Phosphate + Pyridoxal 5'-phosphate  (cytosol)
   Genes: WP_077964709.1 and WP_077964711.1

4. Ornithine transacetylase (ORNTAC), EC 2.3.1.35
   N2-Acetyl-L-ornithine + L-Glutamate <-> N-Acetyl-L-glutamate + Ornithine  (cytosol)
   Genes: WP_077964797.1 or WP_077969091.1 or WP_077971658.1

Genes: WP_077965127.1, WP_077964797.1, WP_077969091.1, WP_077971658.1, WP_077964061.1, WP_077964709.1, WP_077964711.1